OGLUM02G26870 targets (part 4 of 8)
Oryza glumaepatula, PlantRegMap

Method: promoter scan with the factor's binding motif, no further support

Genes with the motif in their promoter, continued:
OGLUM03G12410, OGLUM09G15910, OGLUM04G08110, OGLUM04G19160, OGLUM05G11080, EPlOGLuG00000000840, OGLUM08G24190, OGLUM05G03900, OGLUM12G08000, OGLUM10G18730, OGLUM01G07190, OGLUM03G13690, OGLUM05G12300, OGLUM01G07130, OGLUM07G03290, OGLUM06G03280, OGLUM12G03720, OGLUM11G11870, OGLUM11G22080, OGLUM12G04630, OGLUM07G05190, OGLUM10G14550, EPlOGLuG00000003427, OGLUM08G10840, OGLUM11G14010,
OGLUM03G27680, OGLUM10G14760, OGLUM11G05180, OGLUM08G02130, OGLUM03G35560, OGLUM10G00060, OGLUM03G35980, OGLUM12G04190, OGLUM07G19710, OGLUM02G11650, OGLUM11G12640, OGLUM01G17330, OGLUM07G06740, OGLUM01G12180, OGLUM05G23660, OGLUM01G31030, OGLUM04G26880, OGLUM09G10110, OGLUM03G20700, OGLUM04G05440, OGLUM02G17290, OGLUM06G04770, OGLUM06G06750, OGLUM10G05780, OGLUM02G16890,
OGLUM09G04620, OGLUM03G21290, OGLUM05G23670, OGLUM03G18270, OGLUM06G16540, OGLUM01G25640, OGLUM09G17700, OGLUM02G13160, OGLUM10G08870, OGLUM03G40480, OGLUM06G28010, OGLUM01G22660, OGLUM04G09310, OGLUM01G34920, OGLUM05G24140, OGLUM02G00230, OGLUM04G28970, OGLUM10G14180, OGLUM07G25080, OGLUM08G10680, OGLUM11G12490, OGLUM04G09020, OGLUM06G21060, OGLUM03G20320, OGLUM07G10620,
OGLUM10G16280, OGLUM06G07730, OGLUM01G40730, OGLUM05G12440, OGLUM05G20750, OGLUM10G19020, OGLUM04G10220, OGLUM04G28800, OGLUM02G33490, OGLUM10G08620, OGLUM10G17360, OGLUM04G23070, OGLUM08G24580, OGLUM09G06430, OGLUM06G19760, OGLUM09G10490, OGLUM05G24460, OGLUM03G13590, OGLUM01G16400, OGLUM03G08800, OGLUM06G24560, OGLUM06G05720, OGLUM03G36560, OGLUM09G01810, OGLUM04G06000,
OGLUM06G23900, OGLUM07G10340, OGLUM11G16350, OGLUM11G22010, OGLUM09G16290, OGLUM09G19510, EPlOGLuG00000000273, OGLUM07G21530, OGLUM01G16720, OGLUM12G13560, OGLUM08G15960, OGLUM01G26860, OGLUM06G23120, OGLUM01G03570, OGLUM10G00940, OGLUM09G02580, OGLUM07G21230, OGLUM03G33770, OGLUM01G39910, OGLUM01G39330, OGLUM10G03180, OGLUM06G11410, OGLUM06G08690, OGLUM12G03650, OGLUM12G20330,
OGLUM02G12630, OGLUM07G04510, OGLUM07G02880, OGLUM04G09680, OGLUM03G12660, OGLUM06G08240, OGLUM03G05420, OGLUM04G29690, OGLUM08G11250, OGLUM12G11740, OGLUM04G21380, OGLUM06G15350, OGLUM01G10920, OGLUM01G25600, OGLUM09G10470, EPlOGLuG00000000250, EPlOGLuG00000001492, OGLUM07G26310, OGLUM08G02640, OGLUM02G08950, OGLUM09G00680, OGLUM10G16320, OGLUM08G03140, OGLUM03G19710, OGLUM10G15580,
EPlOGLuG00000000280, OGLUM08G18630, OGLUM02G04460, OGLUM12G05700, OGLUM06G27690, OGLUM06G15430, OGLUM02G24710, OGLUM12G04140, OGLUM01G37170, OGLUM05G10590, OGLUM06G07600, OGLUM02G16970, OGLUM01G10870, OGLUM06G29540, OGLUM08G23200, OGLUM10G00070, OGLUM07G06150, OGLUM03G08830, OGLUM03G37640, OGLUM11G16120, OGLUM06G13560, OGLUM03G28470, OGLUM06G13700, OGLUM04G13070, OGLUM01G11300,
OGLUM11G19600, OGLUM03G33530, OGLUM09G17240, OGLUM12G07030, OGLUM07G10290, OGLUM02G03680, OGLUM11G22370, OGLUM01G07480, OGLUM01G49950, OGLUM04G20520, OGLUM11G09860, OGLUM10G04710, OGLUM05G01110, OGLUM09G11690, OGLUM04G23240, OGLUM11G15920, OGLUM01G21190, OGLUM03G24010, OGLUM03G30500, OGLUM01G46980, OGLUM05G21340, OGLUM11G17810, OGLUM06G10990, OGLUM05G28260, OGLUM01G46800,
OGLUM02G38490, EPlOGLuG00000000236, OGLUM07G02830, OGLUM07G07700, OGLUM01G17950, OGLUM02G12350, OGLUM12G05570, OGLUM08G24300, OGLUM06G18760, EPlOGLuG00000002970, OGLUM01G41320, OGLUM09G16040, OGLUM09G17100, OGLUM06G17110, OGLUM07G26340, OGLUM02G10500, OGLUM11G08820, OGLUM02G20080, OGLUM10G08350, OGLUM06G26890, OGLUM05G08260, OGLUM12G17160, OGLUM11G18060, OGLUM07G20460, OGLUM04G25440,
OGLUM04G29040, OGLUM12G01580, OGLUM07G06080, OGLUM11G15210, OGLUM01G14170, OGLUM09G02960, OGLUM10G17310, OGLUM06G03230, OGLUM06G14160, OGLUM11G05680, OGLUM07G26210, OGLUM08G23940, OGLUM07G00950, OGLUM05G18280, OGLUM08G05740, OGLUM04G05090, OGLUM05G15630, OGLUM05G14650, OGLUM03G06790, OGLUM09G07930, OGLUM06G05090, OGLUM09G11920, OGLUM08G11590, EPlOGLuG00000000725, OGLUM04G24000,
OGLUM04G27220, OGLUM03G12350, OGLUM02G36760, OGLUM01G38460, OGLUM11G07910, OGLUM11G06440, OGLUM10G13060, OGLUM11G05240, OGLUM08G08110, OGLUM02G24540, OGLUM03G32890, OGLUM11G00290, OGLUM08G06830, OGLUM02G15260, OGLUM03G24430, OGLUM11G16150, OGLUM02G15980, OGLUM01G20810, EPlOGLuG00000003386, OGLUM07G10430, OGLUM06G11230, OGLUM11G13190, OGLUM01G29050, OGLUM07G21360, OGLUM01G03650,
OGLUM03G26940, OGLUM01G45270, OGLUM05G05850, OGLUM08G22750, OGLUM02G36660, OGLUM07G07640, EPlOGLuG00000001463, OGLUM03G03590, OGLUM08G09040, OGLUM02G03620, OGLUM08G18940, OGLUM09G02100, OGLUM03G35590, OGLUM01G03370, OGLUM01G29620, OGLUM08G02630, OGLUM06G08510, OGLUM12G10150, OGLUM03G39210, OGLUM03G21010, OGLUM09G17530, EPlOGLuG00000001209, OGLUM06G17360, OGLUM08G11950, OGLUM02G21940,
OGLUM07G14180, OGLUM03G00480, OGLUM10G12910, OGLUM04G06800, OGLUM07G23900, OGLUM02G33400, OGLUM02G25030, OGLUM03G28160, OGLUM12G15680, OGLUM11G19610, OGLUM12G09670, OGLUM09G21030, OGLUM09G06740, EPlOGLuG00000002453, OGLUM03G34790, OGLUM06G24260, OGLUM07G04360, OGLUM04G20430, OGLUM09G08020, OGLUM03G00180, OGLUM05G04680, EPlOGLuG00000000254, OGLUM10G14710, OGLUM08G19070, OGLUM11G10880,
OGLUM01G24360, OGLUM05G17610, OGLUM08G22280, OGLUM01G09210, OGLUM01G38380, OGLUM02G03750, OGLUM11G10300, EPlOGLuG00000003345, OGLUM02G36350, OGLUM01G01300, OGLUM07G16860, OGLUM02G09790, OGLUM12G04890, OGLUM03G04740, OGLUM12G19440, OGLUM08G14170, OGLUM02G05900, OGLUM01G12390, OGLUM12G14310, OGLUM03G03630, OGLUM02G32540, OGLUM10G09290, OGLUM11G02760, OGLUM08G17730, OGLUM01G41210,
OGLUM11G15300, OGLUM01G45640, OGLUM08G14880, OGLUM06G24470, OGLUM03G01720, EPlOGLuG00000001181, OGLUM02G23380, OGLUM03G07030, OGLUM02G00130, OGLUM05G17390, OGLUM06G03400, OGLUM10G10870, OGLUM12G17460, OGLUM04G09060, OGLUM05G06030, OGLUM08G01810, OGLUM05G25800, OGLUM04G17720, OGLUM03G36780, OGLUM08G00950, OGLUM09G00500, OGLUM02G10900, OGLUM07G11010, OGLUM06G15470, OGLUM08G21520,
OGLUM05G04590, OGLUM12G16600, OGLUM02G21780, OGLUM01G33430, OGLUM01G15250, OGLUM10G00190, OGLUM11G16560, OGLUM07G14710, OGLUM07G26010, OGLUM06G14470, OGLUM11G17650, OGLUM01G49570, OGLUM05G18910, OGLUM06G00830, OGLUM08G25100, OGLUM04G03530, OGLUM01G34500, OGLUM07G06880, OGLUM08G14460, OGLUM08G10750, OGLUM08G16600, OGLUM06G03200, OGLUM12G20450, EPlOGLuG00000002755, OGLUM01G48010,
OGLUM05G29520, OGLUM07G05470, OGLUM12G20220, OGLUM10G11170, OGLUM01G42800, OGLUM03G19050, OGLUM07G10140, OGLUM01G48920, OGLUM02G02010, OGLUM12G16660, OGLUM03G33440, OGLUM03G38250, OGLUM05G12750, OGLUM09G15320, OGLUM04G12180, OGLUM02G25440, OGLUM06G05750, OGLUM05G23280, OGLUM05G18730, OGLUM03G02220, OGLUM03G02840, OGLUM08G02340, OGLUM02G12280, OGLUM03G39160, OGLUM02G12920,
OGLUM07G06980, OGLUM12G01860, OGLUM09G06370, OGLUM01G10910, OGLUM02G01600, OGLUM03G28910, OGLUM09G14440, OGLUM08G06280, OGLUM08G15730, OGLUM02G14820, OGLUM04G27520, OGLUM03G12560, OGLUM02G16920, OGLUM01G39120, OGLUM08G23160, OGLUM03G22440, OGLUM12G14720, OGLUM03G23290, OGLUM12G06640, OGLUM02G38600, OGLUM01G49830, EPlOGLuG00000000847, OGLUM03G19470, OGLUM05G26580, OGLUM09G18700,
OGLUM10G16500, OGLUM02G18690, OGLUM07G07280, OGLUM01G03620, OGLUM07G19370, OGLUM02G03120, OGLUM02G24720, OGLUM05G03020, OGLUM12G18600, OGLUM10G06470, OGLUM05G29510, OGLUM12G13100, OGLUM11G02480, OGLUM08G09360, OGLUM05G14280, OGLUM09G11570, OGLUM01G29540, OGLUM06G16210, OGLUM12G11620, OGLUM01G44350, OGLUM04G06370, OGLUM10G13730, OGLUM01G06810, OGLUM03G36770, OGLUM05G03270,
OGLUM01G07070, OGLUM04G29920, OGLUM02G26580, OGLUM11G06420, OGLUM11G03600, OGLUM05G09330, OGLUM05G12920, OGLUM12G11650, OGLUM12G03000, OGLUM09G16120, OGLUM08G03170, OGLUM10G10370, OGLUM02G06100, OGLUM08G08580, OGLUM01G49820, OGLUM08G24940, OGLUM05G14350, OGLUM02G16010, OGLUM12G14050, OGLUM01G09920, OGLUM01G45880, OGLUM03G07420, OGLUM03G18570, OGLUM03G15530, OGLUM10G14380,
OGLUM10G01010, OGLUM04G10590, OGLUM11G17560, OGLUM01G15560, OGLUM11G07580, OGLUM11G05620, OGLUM12G18240, EPlOGLuG00000000257, OGLUM05G16860, OGLUM01G45300, OGLUM01G46170, OGLUM10G01150, OGLUM08G08470, OGLUM12G01920, OGLUM04G29850, OGLUM08G21770, OGLUM06G29530, OGLUM10G01820, OGLUM04G28560, OGLUM01G13870, OGLUM10G14530, OGLUM08G10440, OGLUM04G15060, OGLUM03G36500, OGLUM06G11890,
OGLUM11G22790, OGLUM03G38700, OGLUM05G28300, OGLUM02G18950, EPlOGLuG00000001000, OGLUM04G09100, OGLUM11G09770, OGLUM12G20190, OGLUM04G14520, OGLUM12G20510, EPlOGLuG00000000276, OGLUM04G18270, OGLUM06G05640, OGLUM01G45910, OGLUM11G04170, OGLUM09G12880, OGLUM07G12040, EPlOGLuG00000001554, OGLUM07G27340, OGLUM12G20550, OGLUM01G33880, OGLUM05G23410, OGLUM04G26740, OGLUM06G27770, OGLUM09G20130,
OGLUM06G09270, OGLUM12G15030, OGLUM08G12340, OGLUM05G07890, OGLUM07G10860, OGLUM07G11500, OGLUM12G04320, OGLUM01G30790, OGLUM02G12240, OGLUM06G19350, OGLUM08G19490, OGLUM05G24690, OGLUM09G05550, OGLUM03G17330, OGLUM01G37620, OGLUM03G07350, OGLUM08G11440, OGLUM01G43180, OGLUM01G08900, OGLUM12G16570, OGLUM12G15710, OGLUM06G08560, OGLUM01G40630, OGLUM07G14660, OGLUM03G41390,
OGLUM08G15090, OGLUM09G02200, OGLUM12G14510, OGLUM04G04040, OGLUM03G31820, OGLUM04G00520, OGLUM02G35810, OGLUM06G29410, OGLUM02G22480, OGLUM05G26420, OGLUM02G06580, OGLUM06G09760, OGLUM05G05290, OGLUM02G23790, OGLUM07G09750, OGLUM08G03360, OGLUM06G00190, OGLUM07G09560, OGLUM10G13350, OGLUM04G25080, OGLUM01G38630, OGLUM10G09640, OGLUM08G10190, OGLUM01G35250, OGLUM02G08820,
OGLUM08G02250, OGLUM12G05690, OGLUM01G05660, OGLUM08G10170, OGLUM08G05250, OGLUM08G00140, OGLUM01G36430, OGLUM03G09530, OGLUM10G15840, OGLUM10G02700, OGLUM03G07610, OGLUM10G01230, OGLUM04G00210, EPlOGLuG00000003546, OGLUM03G05170, OGLUM02G09680, OGLUM07G13600, OGLUM02G02120, OGLUM04G22490, OGLUM05G01080, OGLUM04G30110, OGLUM02G01970, OGLUM09G05480, OGLUM03G24770, OGLUM03G25310,
OGLUM02G18910, OGLUM12G14810, OGLUM07G19590, OGLUM01G13790, OGLUM08G01870, OGLUM02G36850, OGLUM03G34040, OGLUM02G22850, OGLUM05G09430, OGLUM12G08600, OGLUM06G18070, OGLUM12G16380, OGLUM04G30470, OGLUM06G13420, OGLUM07G02710, OGLUM12G21340, OGLUM05G10630, OGLUM06G17160, OGLUM01G35270, OGLUM02G08090, OGLUM10G15350, OGLUM06G15000, OGLUM04G23650, OGLUM01G23630, OGLUM01G02460,
OGLUM06G18550, OGLUM07G08280, OGLUM02G22770, OGLUM08G04960, OGLUM11G08760, OGLUM06G09130, OGLUM01G41520, OGLUM06G03870, OGLUM05G26040, OGLUM03G41570, OGLUM11G01470, OGLUM06G07710, OGLUM05G07920, OGLUM05G13620, OGLUM05G05650, OGLUM04G30140, OGLUM10G14520, OGLUM06G11790, OGLUM12G05280, OGLUM02G09020, OGLUM07G20030, OGLUM01G35160, OGLUM03G05950, OGLUM08G08150, OGLUM05G28100,
OGLUM01G11750, OGLUM09G00790, OGLUM09G01260, OGLUM02G10310, OGLUM09G01620, OGLUM03G22070, OGLUM04G10740, OGLUM07G05760, OGLUM07G14950, OGLUM05G21710, OGLUM09G12300, OGLUM12G06800, OGLUM12G21120, OGLUM02G22120, OGLUM02G31640, OGLUM01G50130, OGLUM02G08710, OGLUM03G15820, OGLUM03G22510, OGLUM02G07740, OGLUM11G15670, OGLUM04G21550, OGLUM10G00320, OGLUM02G16660, OGLUM05G11270,
OGLUM09G12180, OGLUM02G26420, OGLUM04G05260, EPlOGLuG00000000284, OGLUM10G16680, OGLUM02G00500, OGLUM01G29110, OGLUM03G29230, OGLUM05G27680, OGLUM02G00020, OGLUM08G13240, OGLUM03G04220, OGLUM02G33300, OGLUM08G18030, OGLUM02G29650, OGLUM11G17200, OGLUM01G40090, OGLUM07G05580, OGLUM03G16250, OGLUM02G35560, OGLUM03G00890, OGLUM06G04260, OGLUM07G07300, OGLUM06G15830, OGLUM05G08710,
OGLUM03G09430, OGLUM04G07140, OGLUM03G11330, OGLUM10G03230, OGLUM06G24620, OGLUM07G24820, OGLUM07G21760, OGLUM07G06100, OGLUM11G14640, OGLUM03G01710, OGLUM02G12090, OGLUM01G21020, OGLUM02G19910, EPlOGLuG00000001530, OGLUM10G13740, OGLUM04G02950, OGLUM05G15700, OGLUM05G27940, OGLUM03G22680, OGLUM11G15390, OGLUM09G20790, OGLUM08G23050, OGLUM03G35750, OGLUM03G33810, OGLUM11G01260,
OGLUM02G25570, OGLUM02G04330, OGLUM03G03470, OGLUM03G25730, OGLUM11G21440, OGLUM02G11910, OGLUM02G10480, OGLUM03G30940, OGLUM08G00150, OGLUM09G03990, OGLUM01G40610, OGLUM03G09230, OGLUM05G03030, OGLUM12G17350, OGLUM03G00540, OGLUM01G27050, OGLUM02G11890, OGLUM08G19200, OGLUM02G31480, OGLUM05G20830, OGLUM03G24810, OGLUM06G01060, OGLUM07G22750, OGLUM05G15100, EPlOGLuG00000001733,
OGLUM05G07550, OGLUM10G09360, OGLUM11G19930, OGLUM07G18890, OGLUM09G09510, OGLUM09G07980, OGLUM01G22700, OGLUM04G07540, OGLUM01G32450, OGLUM01G42320, OGLUM05G12510, OGLUM03G05290, OGLUM11G12420, OGLUM03G27850, OGLUM04G17130, OGLUM08G01860, OGLUM03G27790, OGLUM09G18090, OGLUM02G13630, OGLUM11G14960, OGLUM07G07510, OGLUM08G24610, OGLUM01G13460, OGLUM01G03150, OGLUM09G05840,
OGLUM11G05690, OGLUM11G04520, OGLUM02G06440, OGLUM08G14040, OGLUM02G23670, OGLUM05G25670, OGLUM08G15790, OGLUM09G05120, OGLUM08G25300, OGLUM02G29100, OGLUM02G23980, OGLUM10G13640, OGLUM11G04110, OGLUM12G21810, OGLUM07G05790, OGLUM08G09260, OGLUM09G10900, OGLUM02G13350, OGLUM01G02310, OGLUM07G02280, OGLUM10G08200, OGLUM01G24790, OGLUM02G19240, OGLUM09G18790, OGLUM02G25420,
OGLUM01G09110, OGLUM08G00570, OGLUM06G28040, OGLUM02G00250, OGLUM02G12360, OGLUM01G25120, OGLUM08G20490, OGLUM01G16710, OGLUM11G00380, OGLUM11G16880, OGLUM08G19300, OGLUM10G16170, OGLUM04G12430, OGLUM06G13910, OGLUM12G20580, OGLUM01G34750, OGLUM03G19330, OGLUM02G24390, OGLUM08G09160, OGLUM10G14950, OGLUM02G09050, OGLUM11G17890, OGLUM06G10440, OGLUM09G04080, OGLUM02G30150,
OGLUM12G13570, OGLUM06G02650, OGLUM10G11290, OGLUM01G42280, OGLUM07G04670, OGLUM01G22550, OGLUM10G17600, OGLUM03G23430, OGLUM06G01970, OGLUM01G29240, OGLUM03G33200, EPlOGLuG00000000615, OGLUM08G01470, OGLUM03G21720, OGLUM10G17840, OGLUM09G04630, OGLUM12G21160, OGLUM07G06260, OGLUM02G05170, OGLUM10G08460, OGLUM01G01000, OGLUM07G00640, OGLUM02G27490, OGLUM12G16700, OGLUM10G10450,
OGLUM04G14800, OGLUM06G12540, OGLUM07G17540, OGLUM01G19170, OGLUM07G14080, OGLUM08G02890, OGLUM03G23010, OGLUM02G23090, OGLUM08G15350, OGLUM07G14470, OGLUM02G25600, OGLUM09G15730, OGLUM10G01670, OGLUM01G31170, OGLUM04G28490, OGLUM01G03530, OGLUM01G46720, OGLUM03G30220, OGLUM02G13950, OGLUM06G20160, OGLUM04G14470, OGLUM05G28460, OGLUM02G06490, OGLUM04G08140, OGLUM02G12910,
OGLUM10G03150, OGLUM09G12370, OGLUM11G02970, OGLUM01G43120, OGLUM11G07740, OGLUM06G13930, OGLUM03G03660, OGLUM02G23010, OGLUM05G05010, OGLUM01G31190, OGLUM10G09560, OGLUM03G23150, OGLUM11G15290, OGLUM08G21760, OGLUM11G20260, OGLUM06G04050, OGLUM10G07160, OGLUM07G22200, OGLUM06G26010, OGLUM01G41810, OGLUM01G30850, OGLUM01G10840, OGLUM03G05300, OGLUM08G25560, OGLUM12G13350,
OGLUM05G08580, OGLUM02G07880, OGLUM07G21660, OGLUM03G07430, OGLUM03G20590, OGLUM03G20730, OGLUM01G38230, OGLUM07G00280, OGLUM05G16820, OGLUM07G05590, OGLUM06G17210, OGLUM05G26770, OGLUM01G30770, OGLUM10G19780, OGLUM09G05610, OGLUM01G29140, OGLUM12G14900, OGLUM05G23080, OGLUM01G35620, OGLUM03G24200, OGLUM11G10550, OGLUM01G46380, OGLUM01G13230, OGLUM05G17060, OGLUM08G03410,
OGLUM10G00720, OGLUM03G39170, OGLUM06G14300, OGLUM07G13670, OGLUM11G01420, OGLUM02G23690, OGLUM12G16420, OGLUM03G17760, OGLUM09G12630, OGLUM04G13740, OGLUM04G28410, OGLUM01G37010, OGLUM09G12360, OGLUM06G23040, OGLUM12G18990, OGLUM12G12760, OGLUM01G47720, OGLUM12G20060, OGLUM02G06030, OGLUM06G05820, OGLUM02G33100, OGLUM01G49500, OGLUM03G22180, OGLUM07G14460, OGLUM02G13970,
OGLUM11G05250, OGLUM06G17230, OGLUM01G46140, OGLUM05G29370, OGLUM09G04700, OGLUM01G04180, OGLUM01G28460, EPlOGLuG00000002972, OGLUM03G08550, OGLUM09G17360, OGLUM06G06560, OGLUM11G15340, OGLUM04G25220, OGLUM01G04580, OGLUM11G11540, OGLUM01G19620, OGLUM05G09880, OGLUM08G08650, OGLUM10G12560, OGLUM02G03480, OGLUM07G26550, OGLUM11G02700, OGLUM12G03570, OGLUM05G10000, OGLUM01G00960,
OGLUM06G22150, OGLUM01G36990, OGLUM02G03110, EPlOGLuG00000002984, OGLUM02G16690, OGLUM09G02450, OGLUM06G24240, OGLUM01G47510, OGLUM03G33860, OGLUM06G15590, OGLUM07G09660, OGLUM09G00180, OGLUM05G06550, OGLUM07G07340, OGLUM05G21980, EPlOGLuG00000002707, OGLUM02G08730, OGLUM03G22110, OGLUM08G09820, OGLUM07G21150, OGLUM05G03950, OGLUM02G06310, OGLUM05G07880, OGLUM06G02290, OGLUM04G03830,
OGLUM03G06610, OGLUM05G15580, OGLUM12G15310, OGLUM01G47440, OGLUM11G08350, OGLUM01G08330, OGLUM03G18320, OGLUM11G09960, OGLUM12G03620, OGLUM11G09110, OGLUM01G06760, OGLUM09G17320, OGLUM05G01170, OGLUM06G09840, OGLUM01G40550, OGLUM09G03200, OGLUM07G26920, OGLUM04G11680, OGLUM07G01340, OGLUM01G25500, OGLUM02G10530, OGLUM09G16950, OGLUM02G24180, OGLUM07G14610, OGLUM05G11430,
OGLUM01G44640, OGLUM11G14080, OGLUM04G27610, OGLUM07G18040, OGLUM01G35810, OGLUM07G21580, OGLUM03G35320, OGLUM07G22450, OGLUM01G32720, OGLUM04G03700, OGLUM11G03230, OGLUM12G10130, OGLUM08G05280, OGLUM01G49180, OGLUM12G07050, OGLUM01G25370, OGLUM05G06720, OGLUM08G11840, OGLUM06G20390, OGLUM05G10600, OGLUM03G25330, OGLUM02G26160, OGLUM02G04590, OGLUM04G14540, OGLUM12G04970,
OGLUM03G15390, OGLUM07G16060, OGLUM07G03230, OGLUM05G06100, OGLUM03G13850, OGLUM11G04830, OGLUM12G06900, OGLUM08G22370, OGLUM03G15540, OGLUM01G00760, OGLUM09G10580, OGLUM04G25920, OGLUM04G08530, OGLUM01G35330, OGLUM02G32150, OGLUM12G07620, OGLUM02G22210, OGLUM05G13700, OGLUM02G04480, OGLUM01G46920, OGLUM11G05230, OGLUM01G39020, OGLUM03G41350, OGLUM02G02710, OGLUM01G25450,
OGLUM08G15180, OGLUM04G02640, OGLUM07G22690, OGLUM06G26540, OGLUM03G22170, OGLUM07G06820, OGLUM02G15370, OGLUM01G44010, OGLUM05G21940, OGLUM01G46090, OGLUM01G46250, OGLUM04G20600, OGLUM04G27420, OGLUM04G18780, OGLUM08G22310, OGLUM01G21390, OGLUM12G08840, OGLUM02G04470, OGLUM09G08940, OGLUM01G11290, OGLUM07G13130, OGLUM02G07400, OGLUM11G01880, OGLUM10G13930, OGLUM09G01790,
OGLUM06G26370, OGLUM12G01040, OGLUM11G04590, OGLUM08G24220, OGLUM02G23530, OGLUM09G08970, OGLUM06G24940, EPlOGLuG00000001890, OGLUM06G26900, OGLUM06G09890, OGLUM04G06100, OGLUM02G22980, OGLUM02G12830, EPlOGLuG00000000264, OGLUM07G22920, OGLUM07G04870, OGLUM03G16640, OGLUM10G01340, OGLUM04G05200, OGLUM10G11070, OGLUM02G19590, OGLUM11G05490, OGLUM06G25700, OGLUM02G04700, OGLUM06G15560,
OGLUM07G24300, EPlOGLuG00000001022, OGLUM02G04880, OGLUM12G03510, OGLUM08G07370, OGLUM06G09140, OGLUM09G18190, OGLUM02G26840, OGLUM06G23590, OGLUM01G49940, OGLUM04G07810, OGLUM12G20670, OGLUM06G00960, EPlOGLuG00000000266, OGLUM09G15980, OGLUM08G12180, OGLUM05G06380, OGLUM05G19280, OGLUM01G01430, OGLUM12G11560, OGLUM10G03820, OGLUM04G13950, OGLUM01G00620, OGLUM07G09470, OGLUM06G18970,
OGLUM01G17350, OGLUM04G17160, OGLUM01G04740, OGLUM12G03040, OGLUM06G17270, OGLUM04G12860, OGLUM12G04700, OGLUM01G37120, OGLUM11G13730, OGLUM07G12210, OGLUM02G20770, OGLUM09G03030, OGLUM10G18090, OGLUM01G14190, OGLUM03G07540, OGLUM03G15090, OGLUM01G43280, OGLUM12G04120, OGLUM03G23510, OGLUM08G02330, OGLUM01G47150, OGLUM01G42920, OGLUM03G32930, OGLUM09G16090, OGLUM06G26140,
OGLUM06G00810, OGLUM11G12760, OGLUM01G03480, OGLUM03G06420, OGLUM10G12200, OGLUM10G16180, EPlOGLuG00000000279, OGLUM09G12470, OGLUM06G19220, OGLUM06G28930, OGLUM05G03230, OGLUM06G03380, OGLUM05G20280, OGLUM03G40770, OGLUM02G23720, OGLUM08G25530, OGLUM08G03680, OGLUM04G12730, OGLUM06G29650, OGLUM09G08210, OGLUM12G00320, OGLUM07G24420, OGLUM06G11180, OGLUM01G27670, OGLUM05G13590,
OGLUM06G07760, OGLUM03G40700, OGLUM12G11430, OGLUM02G08140, OGLUM01G48270, OGLUM09G16010, OGLUM02G20840, OGLUM02G00970, OGLUM08G21110, OGLUM02G00310, OGLUM08G06760, OGLUM01G22890, OGLUM03G24680, OGLUM04G30150, OGLUM04G27580, OGLUM10G18160, OGLUM07G20270, OGLUM01G48170, OGLUM08G25130, OGLUM08G14410, OGLUM05G20890, OGLUM04G12720, OGLUM01G46940, OGLUM12G11470, OGLUM04G26460,
OGLUM09G13970, OGLUM06G07910, OGLUM05G02580, OGLUM06G20710, OGLUM12G18870, OGLUM08G07780, OGLUM08G03390, OGLUM08G09530, OGLUM02G32480, OGLUM05G24710, OGLUM01G02910, OGLUM09G04100, OGLUM01G06790, OGLUM11G20580, OGLUM02G23060, OGLUM02G24800, OGLUM01G07230, OGLUM11G00010, OGLUM02G09390, OGLUM03G18000, OGLUM03G13540, OGLUM04G20950, OGLUM07G01440, OGLUM04G13410, OGLUM12G14300,
OGLUM05G07680, OGLUM01G08090, OGLUM03G08780, OGLUM04G06610, OGLUM11G03930, OGLUM09G14220, OGLUM02G12570, OGLUM03G36100, OGLUM05G03200, OGLUM02G05620, EPlOGLuG00000002930, OGLUM03G36690, OGLUM06G24660, OGLUM10G15280, OGLUM01G20110, OGLUM12G19570, OGLUM03G26860, OGLUM02G18210, OGLUM06G00600, OGLUM08G20630, OGLUM11G08340, OGLUM01G07370, OGLUM05G06870, OGLUM07G16380, OGLUM02G31530,
OGLUM02G01450, OGLUM06G26750, OGLUM03G33450, OGLUM02G11200, OGLUM02G00330, OGLUM01G04050, OGLUM08G20620, OGLUM10G10850, OGLUM12G01940, OGLUM03G08850, OGLUM06G22430, OGLUM04G27480, OGLUM02G00920, OGLUM10G06280, OGLUM01G33440, OGLUM02G10050, OGLUM01G49530, OGLUM12G02630, OGLUM04G11990, OGLUM06G02010, OGLUM04G07530, OGLUM07G27210, OGLUM08G22150, OGLUM06G04230, OGLUM03G20750,
OGLUM07G02250, OGLUM06G29090, OGLUM05G16180, OGLUM04G00900, OGLUM02G17190, OGLUM01G21510, OGLUM08G08480, OGLUM01G00910, OGLUM04G06750, OGLUM12G09790, OGLUM09G02400, OGLUM06G16660, OGLUM01G39980, OGLUM04G20150, OGLUM02G00180, OGLUM04G02430, OGLUM03G19730, OGLUM06G20340, OGLUM02G05740, OGLUM03G05360, OGLUM10G18260, OGLUM12G08220, OGLUM11G21120, OGLUM03G22330, OGLUM10G16950,
OGLUM08G06550, OGLUM03G19610, OGLUM07G00420, OGLUM03G01750, OGLUM01G32300, OGLUM05G08830, OGLUM10G17230, OGLUM05G28080, OGLUM05G19600, OGLUM08G17320, OGLUM10G13140, OGLUM06G04440, OGLUM11G18950, OGLUM12G16580, OGLUM08G23210, OGLUM10G19070, OGLUM07G01520, OGLUM02G34330, OGLUM01G04810, OGLUM09G12280, OGLUM08G10260, OGLUM12G19100, OGLUM12G10890, OGLUM05G08810, OGLUM08G09680,
OGLUM06G16230, OGLUM10G08900, OGLUM10G10490, OGLUM07G03310, OGLUM07G14050, OGLUM05G00170, OGLUM01G17030, OGLUM12G09330, OGLUM03G32520, OGLUM04G06290, OGLUM06G05010, OGLUM01G38360, OGLUM12G18460, OGLUM02G16070, OGLUM12G16150, OGLUM05G22360, OGLUM08G07490, OGLUM07G06240, OGLUM04G18420, OGLUM01G23340, OGLUM01G19540, OGLUM10G14590, OGLUM06G16760, OGLUM06G09810, OGLUM01G13490,
OGLUM07G05080, OGLUM07G15710, OGLUM12G20120, OGLUM02G17420, OGLUM03G31980, OGLUM12G11050, OGLUM03G28030, OGLUM11G18980, OGLUM05G16920, OGLUM09G01830, OGLUM04G00770, OGLUM03G40060, OGLUM04G08060, OGLUM03G05610, OGLUM09G09060, OGLUM05G03800, OGLUM02G10790, OGLUM06G24810, OGLUM03G37630, OGLUM05G13660, OGLUM05G09210, OGLUM08G05150, OGLUM12G16430, OGLUM08G12600, OGLUM05G22840,
OGLUM01G48510, OGLUM01G50250, OGLUM10G18700, OGLUM02G18120, OGLUM07G09950, OGLUM02G36980, OGLUM05G15960, OGLUM10G19130, OGLUM01G40660, OGLUM04G27550, OGLUM10G07420, OGLUM04G05590, OGLUM09G10910, OGLUM03G15810, OGLUM04G04680, OGLUM04G17930, OGLUM02G31920, OGLUM12G09070, OGLUM12G16800, OGLUM01G32370, OGLUM03G18810, OGLUM06G07650, OGLUM03G06270, OGLUM08G17390, OGLUM05G06920,
OGLUM01G46910, OGLUM10G10580, OGLUM09G21230, OGLUM08G14710, OGLUM03G19580, OGLUM02G11410, OGLUM03G00470, OGLUM03G10330, OGLUM01G38840, OGLUM10G07600, OGLUM09G17080, OGLUM01G16200, OGLUM10G18720, OGLUM01G46630, OGLUM11G10170, OGLUM08G20130, OGLUM08G18210, OGLUM09G03260, OGLUM05G16900, OGLUM06G06330, OGLUM07G20090, OGLUM06G08490, OGLUM03G05860, OGLUM04G09070, OGLUM05G22020,
OGLUM10G14100, OGLUM07G05240, OGLUM04G14090, OGLUM01G26660, OGLUM03G02110, OGLUM02G20480, OGLUM04G14900, OGLUM05G04900, OGLUM12G07140, OGLUM06G29190, OGLUM03G21120, OGLUM03G38470, OGLUM12G17860, OGLUM03G41430, OGLUM08G03970, OGLUM03G11270, OGLUM02G09340, OGLUM04G16880, OGLUM01G44400, OGLUM04G14560, OGLUM11G01430, OGLUM04G24020, OGLUM01G35150, OGLUM01G10470, OGLUM08G24870,
OGLUM06G14380, OGLUM01G24530, OGLUM05G26530, OGLUM01G09400, OGLUM02G28860, OGLUM09G17300, OGLUM03G18780, OGLUM04G24490, OGLUM06G10670, OGLUM08G03480, OGLUM01G36750, OGLUM05G15750, OGLUM10G01970, OGLUM08G25370, OGLUM07G11550, OGLUM04G18380, OGLUM10G12490, OGLUM02G18040, OGLUM08G19970, OGLUM03G15980, OGLUM06G17910, OGLUM05G24670, OGLUM12G17660, OGLUM01G07740, OGLUM03G06290,
OGLUM08G17970, OGLUM12G20250, OGLUM01G01690, OGLUM01G06880, OGLUM03G39180, OGLUM07G14150, OGLUM02G01020, EPlOGLuG00000000704, OGLUM07G26760, OGLUM02G16560, OGLUM08G09970, OGLUM08G19020, OGLUM08G05170, OGLUM08G15550, OGLUM02G04130, OGLUM02G39690, OGLUM01G47700, OGLUM08G13040, OGLUM06G14050, OGLUM11G15540, OGLUM08G18390, OGLUM03G29510, OGLUM06G02500, OGLUM09G15970, OGLUM07G26740,
EPlOGLuG00000000263, EPlOGLuG00000003558, OGLUM04G24100, OGLUM05G01640, OGLUM03G41220, EPlOGLuG00000001671, OGLUM03G19750, OGLUM04G14960, OGLUM08G19910, OGLUM05G24010, OGLUM09G06240, OGLUM03G23040, OGLUM05G14710, OGLUM02G09240, OGLUM01G33030, OGLUM02G07580, OGLUM11G13990, OGLUM01G01600, OGLUM08G14730, OGLUM04G03420, OGLUM05G23740, OGLUM05G03520, OGLUM08G10250, OGLUM05G04490, OGLUM09G16510,
OGLUM03G05120, OGLUM06G16170, OGLUM01G39500, OGLUM08G24770, OGLUM02G27390, OGLUM12G06040, OGLUM06G00550, OGLUM03G36310, OGLUM12G08250, OGLUM04G30290, OGLUM07G00650, OGLUM04G26300, OGLUM05G05350, OGLUM01G14460, OGLUM03G33520, OGLUM05G18880, OGLUM01G29020, OGLUM11G00790, OGLUM03G19970, OGLUM02G07690, OGLUM03G29450, OGLUM02G06840, OGLUM11G15520, OGLUM04G14640, OGLUM06G26830,
OGLUM06G08470, OGLUM03G29270, OGLUM02G02540, OGLUM07G12900, OGLUM06G22910, OGLUM02G34970, OGLUM03G11190, OGLUM03G39580, OGLUM02G24520, OGLUM02G39530, OGLUM09G11730, OGLUM03G05550, OGLUM01G42510, OGLUM11G04230, OGLUM07G20040, OGLUM01G49750, OGLUM02G31460, OGLUM11G05150, OGLUM04G27510, OGLUM04G17340, OGLUM11G20550, OGLUM02G17920, OGLUM10G18860, OGLUM03G26680, OGLUM11G19640,
OGLUM09G05090, OGLUM09G14380, OGLUM06G02760, OGLUM09G19110, OGLUM09G20280, OGLUM01G03880, OGLUM10G10180, OGLUM10G13310, OGLUM03G16440, OGLUM02G36200, OGLUM06G23780, OGLUM02G06990, OGLUM06G10020, OGLUM05G29290, OGLUM08G16340, OGLUM09G19880, OGLUM11G16900, OGLUM07G08300, OGLUM01G19770, OGLUM03G34760, OGLUM09G07760, OGLUM04G06880, OGLUM07G09780, OGLUM07G17680, OGLUM01G16090,
OGLUM05G02950, OGLUM03G29150, OGLUM01G15120, OGLUM12G02080, OGLUM03G16470, OGLUM01G09040, OGLUM01G49150, OGLUM05G06370, OGLUM04G09600, OGLUM03G13240, OGLUM06G05310, OGLUM10G09760, OGLUM09G19670, OGLUM01G15010, OGLUM06G21400, OGLUM08G13690, OGLUM01G30420, OGLUM11G08730, OGLUM11G20570, OGLUM10G06390, OGLUM06G07100, OGLUM10G10750, OGLUM10G09450, OGLUM06G08310, OGLUM04G11200,
OGLUM01G46820, OGLUM07G10270, OGLUM03G36030, OGLUM06G05840, OGLUM05G25450, OGLUM02G01000, OGLUM12G01810, OGLUM06G27760, OGLUM01G41200, OGLUM08G15420, OGLUM07G15220, OGLUM09G14420, OGLUM05G08490, OGLUM05G22190, OGLUM08G23510, OGLUM08G20850, OGLUM01G48660, OGLUM01G17220, OGLUM10G00690, OGLUM11G09040, OGLUM11G18960, OGLUM06G17950, OGLUM08G25400, OGLUM12G02870, OGLUM05G02970,
OGLUM12G03760, OGLUM01G12610, OGLUM09G15200, OGLUM02G06660, OGLUM12G06030, OGLUM02G24860, OGLUM01G20020, OGLUM04G21730, OGLUM07G22340, OGLUM10G09100, OGLUM08G24710, OGLUM03G24700, OGLUM03G13930, OGLUM03G27870, OGLUM03G34560, OGLUM03G16160, OGLUM08G09120, OGLUM08G08990, OGLUM11G11440, OGLUM01G07660, OGLUM04G18890, OGLUM05G15590, OGLUM06G06470, OGLUM08G21550, OGLUM12G15070,
OGLUM05G00420, OGLUM10G13980, OGLUM10G08160, OGLUM06G20460, OGLUM07G20370, OGLUM10G14390, OGLUM03G19130, OGLUM01G04870, OGLUM05G24030, OGLUM02G04400, OGLUM05G23070, OGLUM08G09520, OGLUM08G05790, OGLUM09G04830, OGLUM01G19640, OGLUM05G11990, OGLUM01G32710, OGLUM10G02140, OGLUM02G30410, OGLUM01G27030, OGLUM04G11850, OGLUM06G23700, OGLUM06G22060, OGLUM06G08580, OGLUM02G00730,
OGLUM09G00290, OGLUM07G11410, OGLUM12G03370, OGLUM08G20940, OGLUM06G09480, OGLUM05G22040, OGLUM05G02270, OGLUM11G11660, OGLUM02G00690, OGLUM10G05790, OGLUM02G37410, OGLUM01G33240, OGLUM07G03080, OGLUM02G25870, OGLUM02G05690, OGLUM01G11970, OGLUM01G03940, OGLUM01G07160, OGLUM11G14450, OGLUM03G07550, OGLUM11G10480, OGLUM01G19240, OGLUM03G03800, OGLUM04G15500, OGLUM12G03120,
OGLUM12G16880, OGLUM05G12780, OGLUM03G34300, OGLUM01G29950, OGLUM01G32980, OGLUM08G25360, OGLUM02G30360, OGLUM07G19770, OGLUM07G13050, OGLUM03G10380, OGLUM08G22690, OGLUM07G25580, OGLUM08G25320, OGLUM01G10030, OGLUM09G02850, OGLUM10G02280, OGLUM12G14250, OGLUM03G13000, OGLUM03G32670, OGLUM05G00370, OGLUM05G18410, OGLUM06G14980, OGLUM09G06250, OGLUM09G14760, OGLUM06G01980,
OGLUM02G01620, OGLUM03G27950, OGLUM02G15010, OGLUM08G15760, OGLUM05G03670, OGLUM02G02490, OGLUM03G38880, OGLUM02G37670, OGLUM05G03680, OGLUM07G26730, OGLUM04G10950, OGLUM07G13280, OGLUM03G40940, OGLUM03G07630, OGLUM02G16030, OGLUM04G30130, OGLUM06G18960, OGLUM01G14600, OGLUM04G12270, OGLUM07G21820, OGLUM02G31250, OGLUM03G14330, OGLUM12G03490, OGLUM09G03460, OGLUM02G03560,
OGLUM06G28700, OGLUM05G18800, OGLUM03G31670, OGLUM07G06380, OGLUM09G02140, OGLUM03G38670, OGLUM08G19430, OGLUM11G21580, OGLUM06G17040, OGLUM09G17550, OGLUM03G35710, OGLUM03G28380, OGLUM03G13090, OGLUM02G29890, OGLUM12G17580, OGLUM02G32270, OGLUM01G47560, OGLUM12G15480, OGLUM07G03760, OGLUM09G12530, OGLUM04G07260, OGLUM06G22790, OGLUM05G04850, OGLUM07G10390, OGLUM01G37470,
OGLUM05G15350, OGLUM01G34050, OGLUM12G19260, OGLUM10G18280, OGLUM02G19140, OGLUM04G30530, OGLUM01G49060, OGLUM12G09940, OGLUM12G09520, OGLUM01G05340, OGLUM03G01870, OGLUM09G17510, EPlOGLuG00000003563, EPlOGLuG00000000546, OGLUM03G39490, OGLUM02G21150, OGLUM03G26930, OGLUM10G15450, OGLUM01G09700, OGLUM01G35700, OGLUM03G37920, OGLUM11G10180, OGLUM07G07840, OGLUM01G11000, OGLUM02G31270
